Thiamine biosynthesis in Ferrimonas balearica DSM 9799

Genome GCF_000148645.1 (Gammaproteobacteria); 8 of 11 orthologous groups present.

- ThiC, 4-amino-2-methyl-5-hydroxymethylpyrimidine (HMP) synthase ThiC (COG0422; EC 4.1.99.17): FBAL_RS10350 (WP_013345543.1, 646 aa)
  5-amino-1-(5-phospho-beta-D-ribosyl)imidazole + S-adenosyl-L-methionine = 4-amino-2-methyl-5-(phosphooxymethyl)pyrimidine + CO + 5'-deoxyadenosine + formate + L-methionine + 3 H(+)
- ThiD, Hydroxymethylpyrimidine/phosphomethylpyrimidine kinase (COG0351; EC 2.7.1.49;EC 2.7.4.7): FBAL_RS10345 (WP_013345542.1, 528 aa)
  4-amino-5-hydroxymethyl-2-methylpyrimidine + ATP = 4-amino-2-methyl-5-(phosphooxymethyl)pyrimidine + ADP + H(+); 4-amino-2-methyl-5-(phosphooxymethyl)pyrimidine + ATP = 4-amino-2-methyl-5-(diphosphooxymethyl)pyrimidine + ADP
- ThiS, Sulfur carrier protein ThiS (COG2104): FBAL_RS10335 (WP_013345540.1, 66 aa)
- ThiE, Thiamine monophosphate synthase (COG0352; EC 2.5.1.3): FBAL_RS10345 (WP_013345542.1, 528 aa)
  (1) 2-[(2R,5Z)-2-carboxy-4-methylthiazol-5(2H)-ylidene]ethyl phosphate + 4-amino-2-methyl-5-(diphosphooxymethyl)pyrimidine + 2 H(+) = thiamine phosphate + CO2 + diphosphate. (2) 2-(2-carboxy-4-methylthiazol-5-yl)ethyl phosphate + 4-amino-2-methyl-5-(diphosphooxymethyl)pyrimidine + 2 H(+) = thiamine phosphate + CO2 + diphosphate. (3) 4-methyl-5-(2-phosphooxyethyl)-thiazole + 4-amino-2-methyl-5-(diphosphooxymethyl)pyrimidine + H(+) = thiamine phosphate + diphosphate
- ThiI, Adenylyl- and sulfurtransferase ThiI (COG0301; EC 2.8.1.4): FBAL_RS04570 (WP_013344394.1, 484 aa)
  [ThiI sulfur-carrier protein]-S-sulfanyl-L-cysteine + a uridine in tRNA + 2 reduced [2Fe-2S]-[ferredoxin] + ATP + H(+) = [ThiI sulfur-carrier protein]-L-cysteine + a 4-thiouridine in tRNA + 2 oxidized [2Fe-2S]-[ferredoxin] + AMP + diphosphate
- ThiG, Thiazole synthase ThiGH, ThiG subunit (COG2022; EC 2.8.1.10): FBAL_RS10330 (WP_013345539.1, 253 aa)
  [ThiS sulfur-carrier protein]-C-terminal-Gly-aminoethanethioate + 2-iminoacetate + 1-deoxy-D-xylulose 5-phosphate = [ThiS sulfur-carrier protein]-C-terminal Gly-Gly + 2-[(2R,5Z)-2-carboxy-4-methylthiazol-5(2H)-ylidene]ethyl phosphate + 2 H2O + H(+)
- ThiH, 2-iminoacetate synthase ThiH (COG1060; EC 4.1.99.19): FBAL_RS10325 (WP_013345538.1, 370 aa), FBAL_RS10440 (WP_013345561.1, 477 aa)
  L-tyrosine + S-adenosyl-L-methionine + NADPH = 2-iminoacetate + 4-methylphenol + 5'-deoxyadenosine + L-methionine + NADP(+)
- ThiL, Thiamine monophosphate kinase (COG0611; EC 2.7.4.16): FBAL_RS04320 (WP_013344351.1, 322 aa)
  thiamine phosphate + ATP = thiamine diphosphate + ADP
Not found in this genome: ThiM (COG2145), ThiN (COG1564), ThiR (COG1992)
